Enzyme classification > EC_5 isomerases > EC_5.3 intramolecular oxidoreductase
Lactuca sativa, MapMan bin assignment (PLAZA 5.0)

Identifier: 50.5.3
Parent bin: Enzyme classification > EC_5 isomerases

Genes assigned to this bin (7):
Lsat_1_v5_gn_3_60641, Lsat_1_v5_gn_3_68441, Lsat_1_v5_gn_4_36980, Lsat_1_v5_gn_5_106881, Lsat_1_v5_gn_7_39120, Lsat_1_v5_gn_8_156881, Lsat_1_v5_gn_8_66460
